# Ascorbate and aldarate metabolism - Kocuria marina subsp. indica
KEGG pathway kii00053
Organism: Kocuria marina subsp. indica (Prokaryotes > Bacteria > Actinomycetota > Kocuria)
Projected from a reference pathway through KEGG orthologs, so not all of it need apply to this organism.
Only part of this genome's gene assignments is listed here.
Class: Metabolism > Carbohydrate metabolism

Reactions:
UDP-glucose => UDP-glucuronate. UDP-glucose + H2O + 2 NAD+ <=> UDP-glucuronate + 2 NADH + 2 H+ (R00286, EC 1.1.1.22). Catalysed by UDPglucose 6-dehydrogenase: KocCE7_06515.
